Organism: Trochodendron aralioides
Source: MapMan bin assignment (PLAZA 5.0)

Indole-3-pyruvic acid (IPyA) pathway (23):
TAR365G0387 TAR383G0118 TAR625G0560 TAR633G2744 TAR381G1027 TAR629G0243 TAR362G1127 TAR622G0826 TAR383G0804 TAR381G1419 TAR626G0525 TAR374G0552 TAR371G1115 TAR625G0580 TAR622G0555 TAR375G0569 TAR365G0835 TAR365G0046 TAR624G0403 TAR626G1220 TAR625G0721 TAR383G0694 TAR636G2551

Indole-3-acetamide (IAM) pathway (3):
TAR633G0162, TAR633G1828, TAR374G1119

MapMan bin: Phytohormone action > auxin > biosynthesis
Identifier: 11.2.1
Parent bin: Phytohormone action > auxin
Child terms with annotated genes: Phytohormone action > auxin > biosynthesis > indole-3-pyruvic acid (IPyA) pathway (23); Phytohormone action > auxin > biosynthesis > indole-3-acetamide (IAM) pathway (3)
